Carotenoid biosynthesis in Amphimedon queenslandica
Subsystem of Path2Models BMID000000142200, a genome-scale metabolic model of Amphimedon queenslandica. It holds 1 reaction and 1 gene.
The model assigns no subsystems; reactions are grouped by the KEGG pathway of their KEGG reaction, so a group may be only a fragment of its pathway. Arrows are two-way because the pipeline did not curate directions.

- 2 Farnesyl diphosphate <=> diphosphate(3-) + presqualene diphosphate in the intracellular. farnesyl-diphosphate:farnesyl-diphosphate farnesyltransferase (EC 2.5.1.-, 2.5.1.103, 2.5.1.21, 2.5.1.96), encoded by LOC100641044.